A KEGG organism pathway
Organism: Saccharolobus shibatae (Prokaryotes > Archaea > Thermoproteota > Saccharolobus)
Projected from a reference pathway through KEGG orthologs, so not all of it need apply to this organism.

Genes:
* J5U23_00038: Translation elongation factor 1 alpha subunit [K03231]
* J5U23_01174: Translation elongation factor 1-alpha-like protein [K03231]
* J5U23_01214: NMD protein affecting ribosome stability and mRNA decay [K07562]

The pathway described above: Nucleocytoplasmic transport - Saccharolobus shibatae
KEGG pathway sshi03013
Class: Genetic Information Processing > Translation

The exchange of molecules between the nucleus and cytoplasm is mediated through nuclear pore complexes (NPCs) embedded in the nuclear envelope. The NPC is composed of highly conserved, distinct structural modules: the inner pore ring, the cytoplasmic and nuclear rings as well as the cytoplasmic filaments and the nuclear basket. Nuclear transport receptors (e.g. importins and exportins) mediate translocation of cargos through the NPC. Cargo proteins harbouring a nuclear export signal (NES) bind to exportins and Ran-GTP to form an export complex in the nucleoplasm. Nuclear export of bulk mRNA is provided by the non-karyopherin transport proteins TAP-p15 in a Ran-GTP-independent manner. Several EJC factors are known to function in mRNA export.
